Organism: Vanilla planifolia
Source: MapMan bin assignment (PLAZA 5.0)

Eta (2):
HPP92_014201, HPP92_026459

Theta (2):
HPP92_002909, HPP92_002908

Kappa (1):
HPP92_015730

Lambda (4):
HPP92_017067 HPP92_017068 HPP92_017071 HPP92_017072

Subgroup 5 (3):
HPP92_016994, HPP92_017010, HPP92_017090

Zeta heterodimer (2):
HPP92_001324, HPP92_011671

MapMan bin: DNA damage response > DNA repair polymerase activities
Identifier: 14.2
Parent bin: DNA damage response
Child terms with annotated genes: DNA damage response > DNA repair polymerase activities > DNA polymerase eta (POLH) (2); DNA damage response > DNA repair polymerase activities > DNA polymerase theta (TEB) (2); DNA damage response > DNA repair polymerase activities > DNA polymerase kappa (POLK) (1); DNA damage response > DNA repair polymerase activities > DNA polymerase lambda (POLL) (4); DNA damage response > DNA repair polymerase activities > DNA polymerase (REV1) (3); DNA damage response > DNA repair polymerase activities > DNA polymerase zeta heterodimer (2)
